DTDP-L-rhamnose biosynthesis in Chloroherpeton thalassium ATCC 35110

Class: Carbohydrate biosynthesis. Proteins placed by automatic annotation (unreviewed entries).

Member: dTDP-4-dehydrorhamnose 3,5-epimerase (EC 5.1.3.13). Genes: Ctha_0923 (B3QXB4)
  dTDP-4-dehydro-6-deoxy-alpha-D-glucose = dTDP-4-dehydro-beta-L-rhamnose [RHEA:16969]
Member: dTDP-4-dehydrorhamnose reductase (EC 1.1.1.133). Genes: Ctha_2695 (B3QYS1)
  dTDP-beta-L-rhamnose + NADP(+) = dTDP-4-dehydro-beta-L-rhamnose + NADPH + H(+) [RHEA:21796]
